# Protein translocation > nucleus > nucleocytoplasmic transport > nuclear pore complex (NPC) > nuclear basket > nucleoporin (NUA)

Organism: Cucumis sativus L.
Source: MapMan bin assignment (PLAZA 5.0)

Genes assigned to this bin (1):
- CsaV3_7G023140

Identifier: 23.5.1.1.5.2
Parent bin: Protein translocation > nucleus > nucleocytoplasmic transport > nuclear pore complex (NPC) > nuclear basket
